Organism: Pogona vitticeps. Proteins placed by automatic annotation (unreviewed entries).

Sub-pathway: myo-inositol from D-glucose 6-phosphate
Step 2 of 2: inositol-phosphate phosphatase (EC 3.1.3.25). Genes: IMPA2 (A0A6J0TKY0)
  a myo-inositol phosphate + H2O = myo-inositol + phosphate [RHEA:24056]
Step 2 of 2: inositol-phosphate phosphatase (EC 3.1.3.25); D-galactose 1-phosphate phosphatase (EC 3.1.3.94). Genes: IMPA1 (A0A6J0T820)
  a myo-inositol phosphate + H2O = myo-inositol + phosphate [RHEA:24056]
  adenosine 2'-phosphate + H2O = adenosine + phosphate [RHEA:37343]
  glycerol 2-phosphate + H2O = glycerol + phosphate [RHEA:13105]
  1D-myo-inositol 6-phosphate + H2O = myo-inositol + phosphate [RHEA:44160]
  1D-myo-inositol 2-phosphate + H2O = myo-inositol + phosphate [RHEA:44152]
  1D-myo-inositol 3-phosphate + H2O = myo-inositol + phosphate [RHEA:30739]
  1D-myo-inositol 5-phosphate + H2O = myo-inositol + phosphate [RHEA:44156]
  1D-myo-inositol 4-phosphate + H2O = myo-inositol + phosphate [RHEA:30735]
  1D-myo-inositol 1-phosphate + H2O = myo-inositol + phosphate [RHEA:27670]
  alpha-D-glucose 1-phosphate + H2O = D-glucose + phosphate [RHEA:19933]
  alpha-D-galactose 1-phosphate + H2O = D-galactose + phosphate [RHEA:29315]
  beta-D-fructose 1-phosphate + H2O = D-fructose + phosphate [RHEA:35603]
  D-glucose 6-phosphate + H2O = D-glucose + phosphate [RHEA:16689]
  scyllo-inositol 1-phosphate + H2O = scyllo-inositol + phosphate [RHEA:82131]

Pathway: myo-inositol biosynthesis (polyol metabolism) in Pogona vitticeps.
